Lipoprotein biosynthesis (N-acyl transfer) in Sphingobium cupriresistens LL01

Class: Protein modification. Proteins placed by automatic annotation (unreviewed entries).

Member: apolipoprotein N-acyltransferase (EC 2.3.1.269). Genes: lnt (V473_05155, A0A0J7Y1D6)
  N-terminal S-1,2-diacyl-sn-glyceryl-L-cysteinyl-[lipoprotein] + a glycerophospholipid = N-acyl-S-1,2-diacyl-sn-glyceryl-L-cysteinyl-[lipoprotein] + a 2-acyl-sn-glycero-3-phospholipid + H(+) [RHEA:48228]
